One subsystem of EMBL GEMs Streptococcus criceti HS 6, a genome-scale metabolic model of Streptococcus criceti HS 6: 8 reactions and 10 genes.
The model file names no subsystems; reactions are grouped by the subsystem or pathway that their identifiers have in BiGG, VMH, KEGG or MetaCyc, so a group may be only a fragment of its pathway.

1. Acetate kinase, EC 2.7.2.15
   Acetate + ATP <=> Acetyl phosphate + ADP  (cytosol)
   Genes: WP_004227487.1

2. Phosphotransacetylase, EC 2.3.1.8
   Acetyl-CoA + Phosphate <=> Acetyl phosphate + CoA  (cytosol)
   Genes: WP_004226241.1

3. D-Lactaldehyde NAD+ oxidoreductase (glutathione-formylating)
   Reduced glutathione + D-Lactaldehyde + NAD+ <=> H+ + (R)-S-Lactoylglutathione + NADH  (cytosol)
   Genes: WP_004226722.1

4. Oxaloacetate decarboxylase, EC 4.1.1.3
   H+ + Oxaloacetate => CO2 + Pyruvate  (cytosol)
   Genes: WP_004226831.1

5. Pyruvate formate lyase, EC 2.3.1.54
   CoA + Pyruvate => Acetyl-CoA + Formate  (cytosol)
   Genes: WP_004226552.1 or (WP_004226050.1 and WP_004229269.1) or (WP_004226552.1 and WP_004227490.1)

6. Acetaldehyde dehydrogenase (acetylating), EC 1.2.1.10
   Acetaldehyde + CoA + NAD+ <=> Acetyl-CoA + H+ + NADH  (cytosol)
   Genes: WP_004228226.1

7. Acetaldehyde dehydrogenase
   Acetyl-CoA + 2 H+ + 2 NADH => CoA + Ethanol + 2 NAD+  (cytosol)
   Genes: WP_004228226.1

8. Alcohol dehydrogenase (ethanol), EC 1.1.1.71
   Ethanol + NAD+ <=> Acetaldehyde + H+ + NADH  (cytosol)
   Genes: WP_004226024.1 or WP_004226722.1 or WP_004228226.1

Subsystem: Pyruvate metabolism